Organism: Pseudomonas silesiensis. Proteins placed by automatic annotation (unreviewed entries).

Sub-pathway: 5-aminolevulinate from L-glutamyl-tRNA(Glu)
Step 1 of 2: glutamyl-tRNA reductase (EC 1.2.1.70). Genes: hemA (PMA3_03760, A0A191YN66)
  (S)-4-amino-5-oxopentanoate + tRNA(Glu) + NADP(+) = L-glutamyl-tRNA(Glu) + NADPH + H(+) [RHEA:12344]
Step 2 of 2: glutamate-1-semialdehyde 2,1-aminomutase (EC 5.4.3.8). Genes: hemL (PMA3_02730, A0A191YMX9)
  (S)-4-amino-5-oxopentanoate = 5-aminolevulinate [RHEA:14265]

Sub-pathway: coproporphyrinogen-III from 5-aminolevulinate
Step 1 of 4: porphobilinogen synthase (EC 4.2.1.24). Genes: PMA3_29125 (A0A191Z247)
  2 5-aminolevulinate = porphobilinogen + 2 H2O + H(+) [RHEA:24064]
Step 2 of 4: hydroxymethylbilane synthase (EC 2.5.1.61). Genes: hemC (PMA3_29210, A0A191Z1I7)
  4 porphobilinogen + H2O = hydroxymethylbilane + 4 NH4(+) [RHEA:13185]
Step 3 of 4: uroporphyrinogen-III synthase (EC 4.2.1.75). Genes: PMA3_29205 (A0A191Z261)
  hydroxymethylbilane = uroporphyrinogen III + H2O [RHEA:18965]
Step 4 of 4: uroporphyrinogen decarboxylase (EC 4.1.1.37). Genes: hemE (PMA3_01535, A0A191YMA5)
  uroporphyrinogen III + 4 H(+) = coproporphyrinogen III + 4 CO2 [RHEA:19865]

Sub-pathway: protoporphyrinogen-IX from coproporphyrinogen-III (AdoMet route)
Step 1 of 1: coproporphyrinogen dehydrogenase (EC 1.3.98.3). Genes: PMA3_16395 (A0A191YV41), PMA3_16400 (A0A191YV55), PMA3_07485 (A0A191Z2V7)
  coproporphyrinogen III + 2 S-adenosyl-L-methionine = protoporphyrinogen IX + 2 5'-deoxyadenosine + 2 L-methionine + 2 CO2 [RHEA:15425]

Sub-pathway: protoporphyrinogen-IX from coproporphyrinogen-III (O2 route)
Step 1 of 1: coproporphyrinogen oxidase (EC 1.3.3.3). Genes: hemF (PMA3_30175, A0A191Z1Z7)
  coproporphyrinogen III + O2 + 2 H(+) = protoporphyrinogen IX + 2 CO2 + 2 H2O [RHEA:18257]

Sub-pathway: protoporphyrin-IX from protoporphyrinogen-IX
Step 1 of 1. Genes: PMA3_27405 (A0A191Z129)
  protoporphyrinogen IX + 3 A = protoporphyrin IX + 3 AH2 [RHEA:62000]

Pathway: protoporphyrin-IX biosynthesis (porphyrin-containing compound metabolism) in Pseudomonas silesiensis.
